Pathway: RNA degradation - Citrobacter sedlakii
KEGG pathway csed03018
Organism: Citrobacter sedlakii (Prokaryotes > Bacteria > Enterobacteria > Citrobacter)
The steps and any description are KEGG's general ones. This genome's genes are matched to them by orthology.
Class: Genetic Information Processing > Folding, sorting and degradation

Genes
* pfkA (JY391_21485): 6-phosphofructokinase [K00850; EC 2.7.1.11]
* ppk1 (JY391_06530): polyphosphate kinase 1 [K00937; EC 2.7.4.1]
* pnp (JY391_02990): polyribonucleotide nucleotidyltransferase [K00962; EC 2.7.7.8]
* pcnB (JY391_17630): polynucleotide adenylyltransferase PcnB [K00970; EC 2.7.7.19]
* eno (JY391_04600): phosphopyruvate hydratase [K01689; EC 4.2.1.11]
* rho (JY391_22135): transcription termination factor Rho [K03628]
* recQ (JY391_21965): ATP-dependent DNA helicase RecQ [K03654; EC 5.6.2.4]
* hfq (JY391_19925): RNA chaperone Hfq [K03666]
* rhlB (JY391_22150): ATP-dependent RNA helicase RhlB [K03732; EC 5.6.2.7]
* dnaK (JY391_18265): molecular chaperone DnaK [K04043]
* groL (JY391_20070): chaperonin GroEL [K04077; EC 5.6.1.7]
* deaD (JY391_03005): ATP-dependent RNA helicase DeaD [K05592; EC 5.6.2.7]
* rne (JY391_09765): ribonuclease E [K08300; EC 3.1.26.12]
* rppH (JY391_04340): putative (di)nucleoside polyphosphate hydrolase [K08311; EC 3.6.1.-]
* rhlE (JY391_14355): ATP-dependent RNA helicase RhlE [K11927; EC 5.6.2.7]
* rnr (JY391_19890): ribonuclease R [K12573; EC 3.1.13.1]
